Lipid metabolism > lipid trafficking > endoplasmic reticulum-plastid lipid transfer > phospholipid transverse translocation > ALA-ALIS flippase complex
Miscanthus sinensis, MapMan bin assignment (PLAZA 5.0)

Identifier: 5.8.2.1.1
Parent bin: Lipid metabolism > lipid trafficking > endoplasmic reticulum-plastid lipid transfer > phospholipid transverse translocation
Child terms with annotated genes: Lipid metabolism > lipid trafficking > endoplasmic reticulum-plastid lipid transfer > phospholipid transverse translocation > ALA-ALIS flippase complex > P4-type ATPase component ALA (24); Lipid metabolism > lipid trafficking > endoplasmic reticulum-plastid lipid transfer > phospholipid transverse translocation > ALA-ALIS flippase complex > regulatory component ALIS (13)

Lipid metabolism > lipid trafficking > endoplasmic reticulum-plastid lipid transfer > phospholipid transverse translocation > ALA-ALIS flippase complex > P4-type ATPase component ALA (24):
Misin01G228100, Misin01G363100, Misin01G368800, Misin01G368900, Misin02G220800, Misin02G344700, Misin02G358500, Misin03G306100, Misin03G306200, Misin03G306600, Misin04G338600, Misin05G129000, Misin06G111900, Misin07G322100, Misin11G045000, Misin12G046800, Misin12G047400, Misin13G087500, Misin17G000300, Misin18G139800, Misin18G167600, Misin19G140100, Misin19G161500, MisinT008100

Lipid metabolism > lipid trafficking > endoplasmic reticulum-plastid lipid transfer > phospholipid transverse translocation > ALA-ALIS flippase complex > regulatory component ALIS (13):
- Misin02G071400
- Misin19G221300
- Misin17G211300
- Misin18G219200
- Misin04G278900
- Misin04G279000
- Misin08G059400
- Misin07G056600
- Misin01G506900
- Misin02G045600
- Misin01G058700
- Misin02G485400
- Misin03G250600
